Methylglyoxal degradation in Legionella hackeliae

Class: Secondary metabolite metabolism. Proteins placed by automatic annotation (unreviewed entries).

Sub-pathway: (R)-lactate from methylglyoxal
Step 2 of 2: hydroxyacylglutathione hydrolase (EC 3.1.2.6). Genes: gloB (LHA_1926, A0A0A8UV30)
  an S-(2-hydroxyacyl)glutathione + H2O = a 2-hydroxy carboxylate + glutathione + H(+) [RHEA:21864]
